Arg/N-end rule pathway (eukaryotic) in Chordaria linearis
Subsystem of 16bestgem Chordaria linearis, a genome-scale metabolic model of Chordaria linearis. It holds 14 reactions and 19 genes.

1. RXN-17850
   an N-terminal-L-methionyl-L-asparaginyl-[protein] + acetyl-CoA -> an N-terminal-Nα-acetyl-L-methionyl-L-asparaginyl-[protein] + coenzyme A + H+  (cytosol)
   Genes: C_linearis_contig18_4333_1

2. RXN-17892
   an N-terminal-Nα-acetyl-L-methionyl-L-asparaginyl-[protein] + H2O -> an N-terminal L-asparaginyl-[protein] + N-acetyl-L-methionine  (cytosol)
   Genes: C_linearis_contig76_15234_1

3. RXN-17849
   an N-terminal L-asparaginyl-[protein] + H2O -> an N-terminal L-aspartyl-[protein] + ammonium  (cytosol)
   Genes: C_linearis_contig8_15578_1

4. RXN-17889
   an L-arginyl-[tRNAArg] + an N-terminal L-aspartyl-[protein] -> a tRNAArg + an N-terminal L-arginiyl-L-aspartyl-[protein] + H+  (cytosol)
   Genes: C_linearis_contig23_5872_1

5. RXN-17851
   an N-terminal-L-methionyl-L-glutaminyl-[protein] + acetyl-CoA -> an N-terminal Nα-acetyl-L-methionyl-L-glutaminyl-[protein] + coenzyme A + H+  (cytosol)
   Genes: C_linearis_contig18_4333_1

6. RXN-17893
   an N-terminal Nα-acetyl-L-methionyl-L-glutaminyl-[protein] + H2O -> an N-terminal L-glutaminyl-[protein] + N-acetyl-L-methionine  (cytosol)
   Genes: C_linearis_contig76_15234_1

7. RXN-17879
   an N-terminal L-glutaminyl-[protein] + H2O -> an N-terminal L-glutamyl-[protein] + ammonium  (cytosol)
   Genes: (C_linearis_contig19_4487_1) or (C_linearis_contig29_7358_1)

8. RXN-17888
   an L-arginyl-[tRNAArg] + an N-terminal L-glutamyl-[protein] -> a tRNAArg + an N-terminal L-arginiyl-L-glutamyl-[protein] + H+  (cytosol)
   Genes: C_linearis_contig23_5872_1

9. RXN-17874
   an N-terminal-L-methionyl-L-cysteinyl-[protein] + H2O -> an N-terminal L-cysteinyl-[protein] + L-methionine  (cytosol)
   Genes: (C_linearis_contig30_8146_1) or (C_linearis_contig30_8145_1) or (C_linearis_contig3_7984_1) or (C_linearis_contig85_16154_1) or (C_linearis_contig3_7913_1) or (C_linearis_contig1_64_1) or (C_linearis_contig4_10008_1) or (C_linearis_contig52_12142_1) or (C_linearis_contig27_6989_1) or (C_linearis_contig13_2206_1) or (C_linearis_contig31_8372_1) or (C_linearis_contig30_8145_1 and C_linearis_contig30_8146_1) or (C_linearis_contig1_64_1 and C_linearis_contig30_8145_1 and C_linearis_contig30_8146_1) or (C_linearis_contig84_16127_1) or (C_linearis_contig39_9606_1)

10. RXN-17881
   an N-terminal L-cysteinyl-[protein] + hydrogen peroxide -> an N-terminal 3-sulfeno-L-alanyl-[protein] + H2O  (cytosol)

11. RXN-17882
   an N-terminal 3-sulfeno-L-alanyl-[protein] + hydrogen peroxide -> an N-terminal 3-sulfino-L-alanyl-[protein] + H2O  (cytosol)

12. RXN-17883
   an N-terminal 3-sulfino-L-alanyl-[protein] + hydrogen peroxide -> an N-terminal 3-sulfo-L-alanyl-[protein] + H2O + H+  (cytosol)

13. RXN-17891
   an L-arginyl-[tRNAArg] + an N-terminal 3-sulfo-L-alanyl-[protein] -> a tRNAArg + an N-terminal L-arginiyl-3-sulfo-L-alanyl-[protein] + H+  (cytosol)
   Genes: C_linearis_contig23_5872_1

14. RXN-17890
   an L-arginyl-[tRNAArg] + an N-terminal 3-sulfino-L-alanyl-[protein] -> a tRNAArg + an N-terminal L-arginiyl-3-sulfino-L-alanyl-[protein] + H+  (cytosol)
   Genes: C_linearis_contig23_5872_1